Organism: Rattus norvegicus (translated from human by orthology)
Evidence: text mining, prediction, high-throughput screens or automatic expansion of pathway diagrams; not curated as such by hand

Text-mined or predicted regulation:
Ncor1 induces transcription of [this gene product] [ExTRI; PMID 22675025]

Target: Cxcl10
Identifier: P48973
Protein name: C-X-C motif chemokine 10